IMP biosynthesis via salvage pathway in Aliicoccus persicus

Class: Purine metabolism. Proteins placed by automatic annotation (unreviewed entries).

Sub-pathway: IMP from hypoxanthine
Step 1 of 1: hypoxanthine phosphoribosyltransferase (EC 2.4.2.8). Genes: SAMN05192557_1412 (A0A662Z5Z7)
  IMP + diphosphate = hypoxanthine + 5-phospho-alpha-D-ribose 1-diphosphate [RHEA:17973]
  GMP + diphosphate = guanine + 5-phospho-alpha-D-ribose 1-diphosphate [RHEA:25424]
